Pentose and glucuronate interconversion in Flavobacterium defluvii

Class: Carbohydrate metabolism. Proteins placed by automatic annotation (unreviewed entries).

Member: glucuronate isomerase (EC 5.3.1.12). Genes: uxaC (SAMN05443663_11127, A0A1M5VJC3)
  D-glucuronate = D-fructuronate [RHEA:13049]
  aldehydo-D-galacturonate = keto-D-tagaturonate [RHEA:27702]
Member: mannonate dehydratase (EC 4.2.1.8). Genes: uxuA (SAMN05443663_10915, A0A1M5UEN2), uxuA (SAMN05443663_11526, A0A1M5WPE8)
  D-mannonate = 2-dehydro-3-deoxy-D-gluconate + H2O [RHEA:20097]
